Pathway: Sulfur metabolism - Populus nigra (Lombardy poplar)
KEGG pathway pnz00920
Organism: Populus nigra (Lombardy poplar) (Eukaryotes > Plants > Eudicots > Willow family)
Projected from a reference pathway through KEGG orthologs, so not all of it need apply to this organism.
Class: Metabolism > Energy metabolism

Assimilatory sulfate reduction, plants, sulfate => H2S (module M00987, complete in this genome):
Step 1: Sulfate <=> Adenylyl sulfate. ATP + Sulfate <=> Diphosphate + Adenylyl sulfate (R00529, EC 2.7.7.4). Catalysed by 3'-phosphoadenosine 5'-phosphosulfate synthase: 133692943, 133695139, 133697589, 133705154.
Step 2: Adenylyl sulfate => Sulfite. AMP + Sulfite + Glutathione disulfide <=> Adenylyl sulfate + 2 Glutathione (R05717, EC 1.8.4.9). Catalysed by adenylyl-sulfate reductase (glutathione): 133682482, 133699190.
Step 3: Sulfite <=> Hydrogen sulfide. Hydrogen sulfide + 6 Oxidized ferredoxin + 3 H2O <=> Sulfite + 6 Reduced ferredoxin + 6 H+ (R00859, EC 1.8.7.1). Catalysed by sulfite reductase (ferredoxin): 133679263, 133705127.

Cysteine biosynthesis, serine => cysteine (module M00021, complete in this genome):
Step 1: L-Serine => O-Acetyl-L-serine. L-Serine + Acetyl-CoA <=> O-Acetyl-L-serine + CoA (R00586, EC 2.3.1.30). Catalysed by serine O-acetyltransferase: 133670078, 133675767, 133683492, 133693504.
Step 2: O-Acetyl-L-serine + Hydrogen sulfide => L-Cysteine. O-Acetyl-L-serine + Hydrogen sulfide <=> L-Cysteine + Acetate (R00897, EC 2.5.1.47). Catalysed by cysteine synthase: 133669491, 133669959, 133669997, 133675511, 133693780, 133694059, 133694065, 133694964, 133694965; L-3-cyanoalanine synthase/ cysteine synthase: 133681958, 133692396.

Further reactions:
Adenylyl sulfate => 3'-Phosphoadenylyl sulfate. ATP + Adenylyl sulfate <=> ADP + 3'-Phosphoadenylyl sulfate (R00509, EC 2.7.1.25). Catalysed by adenylylsulfate kinase: 133669450, 133680390, 133696342; 3'-phosphoadenosine 5'-phosphosulfate synthase: 133692943, 133695139, 133697589, 133705154.
Sulfate <=> Adenylyl sulfate. ADP + Sulfate <=> Orthophosphate + Adenylyl sulfate (R00530, EC 2.7.7.5). Catalysed by sulfate adenylyltransferase (ADP) / adenylylsulfatase: 133701129.
Adenylyl sulfate => Sulfate. Adenylyl sulfate + H2O <=> AMP + Sulfate (R00531, EC 3.6.2.1). Catalysed by sulfate adenylyltransferase (ADP) / adenylylsulfatase: 133701129.
3'-Phosphoadenylyl sulfate => Adenylyl sulfate. 3'-Phosphoadenylyl sulfate + H2O <=> Adenylyl sulfate + Orthophosphate (R00508, EC 3.1.3.7). Catalysed by 3'(2'), 5'-bisphosphate nucleotidase: 133698255, 133698780, 133702963, 133703786; 3'(2'), 5'-bisphosphate nucleotidase / inositol polyphosphate 1-phosphatase: 133672656, 133694409.
Sulfite => Sulfate. Sulfite + Oxygen + H2O <=> Sulfate + Hydrogen peroxide (R00533, EC 1.8.3.1). Catalysed by sulfite oxidase: 133680513.
S-Sulfanylglutathione => Sulfite. S-Sulfanylglutathione + Oxygen + H2O <=> Glutathione + Sulfite (R08678, EC 1.13.11.18). Catalysed by sulfur dioxygenase: 133686265, 133695149.
Methanethiol => Hydrogen sulfide. Methanethiol + Oxygen + H2O <=> Hydrogen sulfide + Formaldehyde + Hydrogen peroxide (R01851, EC 1.8.3.4). Catalysed by methanethiol oxidase: 133671372, 133673997.
Thiosulfate => Sulfite. Thiosulfate + Cyanide ion <=> Sulfite + Thiocyanate (R01931, EC 2.8.1.1). Catalysed by thiosulfate/3-mercaptopyruvate sulfurtransferase: 133673199.

Modules complete in this genome:
Cysteine biosynthesis, serine => cysteine (M00021)
Assimilatory sulfate reduction, plants, sulfate => H2S (M00987)
